One subsystem of Path2Models BMID000000141109, a genome-scale metabolic model of Sulcia muelleri (strain DMIN): 24 reactions and 18 genes.
The model assigns no subsystems; reactions are grouped by the KEGG pathway of their KEGG reaction, so a group may be only a fragment of its pathway. Arrows are two-way because the pipeline did not curate directions.

- H2O + citraconate(2-) <-> D-erythro-3-methylmalate(2-) in the intracellular. R03898 (EC 4.2.1.35), encoded by DMIN_00390 or DMIN_00400.
- NADH(2-) + CO(2) + 2-oxobutanoate <-> D-erythro-3-methylmalate(2-) + NAD(+) in the intracellular. (2R,3S)-3-methylmalate:NAD+ oxidoreductase (EC 1.1.1.85, 1.1.1.n5), encoded by DMIN_00380.
- H(+) + NADH(2-) + (2S)-2-isopropyl-3-oxosuccinate(2-) <-> NAD(+) + (2R,3S)-3-isopropylmalate(2-) in the intracellular. 3-Isopropylmalate:NAD+ oxidoreductase (EC 1.1.1.85), encoded by DMIN_00380 or MetaCyc_GH69_38_MONOMER.
- (2R,3S)-3-isopropylmalate(2-) <-> 2-isopropylmaleate(2-) + H2O in the intracellular. 3-Isopropylmalate hydro-lyase (EC 4.2.1.33), encoded by DMIN_00390 or DMIN_00400 or MetaCyc_GH69_39_MONOMER or MetaCyc_GH69_40_MONOMER.
- (2S)-2-isopropylmalate(2-) <-> 2-isopropylmaleate(2-) + H2O in the intracellular. 2-Isopropylmalate hydro-lyase (EC 4.2.1.33), encoded by DMIN_00390 or DMIN_00400 or MetaCyc_GH69_39_MONOMER or MetaCyc_GH69_40_MONOMER.
- H(+) + NADH(2-) + NH4(+) + 4-methyl-2-oxopentanoate <-> L-leucine zwitterion + H2O + NAD(+) in the intracellular. L-leucine:NAD+ oxidoreductase (deaminating) (EC 1.4.1.9), encoded by DMIN_00940.
- 4-methyl-2-oxopentanoate + L-glutamate <-> L-leucine zwitterion + 2-oxoglutarate in the intracellular. L-Leucine:2-oxoglutarate aminotransferase (EC 2.6.1.42, 2.6.1.6, 2.6.1.67), encoded by DMIN_00940 or MetaCyc_GH69_94_MONOMER.
- 3-methyl-2-oxobutanoate + L-glutamate <-> L-valine zwitterion + 2-oxoglutarate in the intracellular. L-Valine:2-oxoglutarate aminotransferase (EC 2.6.1.42, 2.6.1.6), encoded by DMIN_00940 or MetaCyc_GH69_94_MONOMER.
- 2-oxoglutarate + L-isoleucine zwitterion <-> (S)-3-methyl-2-oxovalerate + L-glutamate in the intracellular. L-Isoleucine:2-oxoglutarate aminotransferase (EC 2.6.1.42, 2.6.1.67), encoded by DMIN_00940 or MetaCyc_GH69_94_MONOMER.
- H2O + (S)-3-methyl-2-oxovalerate <-> (2R,3R)-2,3-dihydroxy-3-methylpentanoate in the intracellular. (R)-2,3-Dihydroxy-3-methylpentanoate hydro-lyase (EC 4.2.1.9), encoded by DMIN_02600 or MetaCyc_GH69_261_MONOMER.
- H(+) + (R)-3-hydroxy-3-methyl-2-oxopentanoate + NADPH <-> (2R,3R)-2,3-dihydroxy-3-methylpentanoate + NADP(+) in the intracellular. (R)-2,3-Dihydroxy-3-methylpentanoate:NADP+ oxidoreductase (isomerizing) (EC 1.1.1.86), encoded by DMIN_02570.
- H(+) + 3-hydroxy-3-methyl-2-oxobutanoate + NADPH <-> NADP(+) + 2,3-dihydroxy-3-methylbutanoate in the intracellular. (R)-2,3-Dihydroxy-3-methylbutanoate:NADP+ oxidoreductase (isomerizing) (EC 1.1.1.86), encoded by DMIN_02570.
- 2,3-dihydroxy-3-methylbutanoate <-> H2O + 3-methyl-2-oxobutanoate in the intracellular. 2,3-Dihydroxy-3-methylbutanoate hydro-lyase (EC 4.2.1.9), encoded by DMIN_02600 or MetaCyc_GH69_261_MONOMER.
- H2O + acetyl-CoA(4-) + 3-methyl-2-oxobutanoate <-> H(+) + CoA + (2S)-2-isopropylmalate(2-) in the intracellular. acetyl-CoA:3-methyl-2-oxobutanoate C-acetyltransferase (thioester-hydrolysing, carboxymethyl-forming) (EC 2.3.3.13, 4.1.3.12), encoded by DMIN_00410 or MetaCyc_GH69_41_MONOMER.
- 3-methyl-2-oxobutanoate + L-alanine zwitterion <-> L-valine zwitterion + pyruvate in the intracellular. L-Valine:pyruvate aminotransferase (EC 2.6.1.66), encoded by DMIN_00940.
- H(+) + 2-oxobutanoate + pyruvate <-> (S)-2-hydroxy-2-ethyl-3-oxobutanoate + CO(2) in the intracellular. pyruvate:2-oxobutanoate acetaldehydetransferase (decarboxylating) (EC 2.2.1.6, 4.1.3.18), encoded by DMIN_02580 or DMIN_02590 or MetaCyc_GH69_260_MONOMER.
- (S)-2-hydroxy-2-ethyl-3-oxobutanoate <-> (R)-3-hydroxy-3-methyl-2-oxopentanoate in the intracellular. (S)-2-Aceto-2-hydroxybutanoate:NADP+ oxidoreductase (isomerizing) (EC 1.1.1.86, 5.4.99.3), encoded by DMIN_02570.
- H(+) + 2 pyruvate <-> CO(2) + 2-acetyllactate in the intracellular. pyruvate:pyruvate acetaldehydetransferase (decarboxylating) (EC 2.2.1.6, 4.1.3.18), encoded by DMIN_02580 or DMIN_02590 or MetaCyc_GH69_260_MONOMER.
- 3-hydroxy-3-methyl-2-oxobutanoate <-> 2-acetyllactate in the intracellular. 2-Acetolactate methylmutase (EC 1.1.1.86, 5.4.99.3), encoded by DMIN_02570.
- H(+) + (2S)-2-isopropyl-3-oxosuccinate(2-) <-> CO(2) + 4-methyl-2-oxopentanoate in the intracellular. R01652 (EC 1.1.1.85), encoded by DMIN_00380.
- H(+) + NADH(2-) + NH4(+) + 3-methyl-2-oxobutanoate <-> L-valine zwitterion + H2O + NAD(+) in the intracellular. L-Valine:NAD+ oxidoreductase(deaminating) (EC 1.4.1.23, 1.4.1.9), encoded by DMIN_00940.
- H2O + L-isoleucine zwitterion + NAD(+) <-> H(+) + NADH(2-) + NH4(+) + (S)-3-methyl-2-oxovalerate in the intracellular. L-Isoleucine:NAD+ oxidoreductase(deaminating) (EC 1.4.1.9), encoded by DMIN_00940.
- NH4(+) + 2-oxobutanoate <-> L-threonine zwitterion in the intracellular. L-threonine ammonia-lyase (2-oxobutanoate-forming) (EC 4.3.1.19), encoded by DMIN_02560 or MetaCyc_GH69_257_MONOMER.
- H2O + citraconate(2-) <-> D-citramalate(2-) in the intracellular. (R)-2-Methylmalate hydro-lyase (EC 4.2.1.35), encoded by DMIN_00390 or DMIN_00400.

Genes: DMIN_02560, MetaCyc_GH69_257_MONOMER, DMIN_00940, MetaCyc_GH69_94_MONOMER, DMIN_00390, DMIN_00400, DMIN_00380, DMIN_02570, MetaCyc_GH69_39_MONOMER, MetaCyc_GH69_40_MONOMER, MetaCyc_GH69_38_MONOMER, DMIN_00410, MetaCyc_GH69_41_MONOMER, DMIN_02600, MetaCyc_GH69_261_MONOMER, DMIN_02580, DMIN_02590, MetaCyc_GH69_260_MONOMER

Subsystem: Valine, leucine and isoleucine biosynthesis